Organism: Mesorhizobium muleiense. Proteins placed by automatic annotation (unreviewed entries).

Sub-pathway: malonyl-CoA from acetyl-CoA
Step 1 of 1: biotin carboxylase (EC 6.3.4.14). Genes: SAMN05428953_102346 (A0A1G8LTQ1)
  N(6)-biotinyl-L-lysyl-[protein] + hydrogencarbonate + ATP = N(6)-carboxybiotinyl-L-lysyl-[protein] + ADP + phosphate + H(+) [RHEA:13501]
Step 1 of 1: acetyl-CoA carboxytransferase (EC 2.1.3.15). Genes: accD (SAMN05428953_10455, A0A1G8QIG9), accA (SAMN05428953_10572, A0A1G8S0J7)
  N(6)-carboxybiotinyl-L-lysyl-[protein] + acetyl-CoA = N(6)-biotinyl-L-lysyl-[protein] + malonyl-CoA [RHEA:54728]

Pathway: malonyl-CoA biosynthesis (lipid metabolism) in Mesorhizobium muleiense.
